# Selenocompound metabolism - Guyparkeria halophila
KEGG pathway ghl00450
Organism: Guyparkeria halophila (Prokaryotes > Bacteria > other Gammaproteobacteria > Guyparkeria)
Derived from the reference map by orthology, which does not show that the pathway is active here.
Class: Metabolism > Metabolism of other amino acids

[Reactions]
L-Selenocysteine => L-Alanine + Hydrogen selenide. L-Selenocysteine + Reduced acceptor <=> Hydrogen selenide + L-Alanine + Acceptor (R03599, EC 4.4.1.16). Catalysed by cysteine desulfurase / selenocysteine lyase: sufS (GM160_05970).
Hydrogen selenide => Selenophosphoric acid. ATP + Hydrogen selenide + H2O <=> AMP + Selenophosphoric acid + Orthophosphate (R03595, EC 2.7.9.3). Catalysed by selenide, water dikinase: selD (GM160_11745).
L-Selenocystathionine => Selenohomocysteine. L-Selenocystathionine + H2O <=> Selenohomocysteine + Ammonia + Pyruvate (R04941, EC 4.4.1.13). Catalysed by cysteine-S-conjugate beta-lyase: GM160_03165.
Selenohomocysteine => L-Selenomethionine. Selenohomocysteine + 5-Methyltetrahydropteroyltri-L-glutamate <=> L-Selenomethionine + Tetrahydropteroyltri-L-glutamate (R09365, EC 2.1.1.13, 2.1.1.14). Catalysed by 5-methyltetrahydrofolate--homocysteine methyltransferase: metH (GM160_04715); 5-methyltetrahydropteroyltriglutamate--homocysteine methyltransferase: metE (GM160_07025).
L-Selenomethionine => Selenomethionyl-tRNA(Met). ATP + L-Selenomethionine + tRNA(Met) <=> AMP + Diphosphate + Selenomethionyl-tRNA(Met) (R04773, EC 6.1.1.10). Catalysed by methionyl-tRNA synthetase: metG (GM160_06390).
Selenite => Hydrogen selenide. Hydrogen selenide + 3 NADP+ + 3 H2O <=> Selenite + 3 NADPH + 5 H+ (R03596, EC 1.8.1.9). Catalysed by thioredoxin reductase (NADPH): trxB (GM160_00100).
Methylselenic acid => Methaneselenol. 2 NADPH + 2 H+ + Methylselenic acid <=> 2 NADP+ + 2 H2O + Methaneselenol (R09372, EC 1.8.1.9). Catalysed by thioredoxin reductase (NADPH): trxB.
